Organism: Vaccinium macrocarpon
Source: MapMan bin assignment (PLAZA 5.0)

Genes assigned to this bin (2):
- vmacro00134
- vmacro18778

MapMan bin: Carbohydrate metabolism > sucrose metabolism > degradation > invertase activities > acid beta-fructofuranosidase (CWIN)
Identifier: 3.1.4.1.1
Parent bin: Carbohydrate metabolism > sucrose metabolism > degradation > invertase activities
